Sphingolipid metabolism in Tachuris rubrigastra

Class: Lipid metabolism. Proteins placed by automatic annotation (unreviewed entries).

Member: sphingomyelin phosphodiesterase (EC 3.1.4.12). Genes: Smpd3 (TACRUB_R12126, A0A7K4WPL1)
  a sphingomyelin + H2O = phosphocholine + an N-acylsphing-4-enine + H(+) [RHEA:19253]
  an N-(acyl)-sphingosylphosphocholine + H2O = an N-acyl-sphingoid base + phosphocholine + H(+) [RHEA:45300]
  1-hexadecanoyl-sn-glycero-3-phosphocholine + H2O = 1-hexadecanoyl-sn-glycerol + phosphocholine + H(+) [RHEA:41119]
  1-O-octadecyl-sn-glycero-3-phosphocholine + H2O = 1-O-octadecyl-sn-glycerol + phosphocholine + H(+) [RHEA:39923]
  a sphingosylphosphocholine + H2O = a sphingoid base + phosphocholine + H(+) [RHEA:45296]
  N-(hexadecanoyl)-sphing-4-enine-1-phosphocholine + H2O = N-hexadecanoylsphing-4-enine + phosphocholine + H(+) [RHEA:45644]
  N-(15Z-tetracosenoyl)sphing-4-enine-1-phosphocholine + H2O = N-(15Z-tetracosenoyl)-sphing-4-enine + phosphocholine + H(+) [RHEA:45320]
  N-(tetracosanoyl)-sphing-4-enine-1-phosphocholine + H2O = N-tetracosanoyl-sphing-4-enine + phosphocholine + H(+) [RHEA:45324]
Member: ceramidase (EC 3.5.1.23). Genes: Acer1 (TACRUB_R01173, A0A7K4WV03), Acer2 (TACRUB_R14908, A0A7K4WYQ7)
  an N-acylsphing-4-enine + H2O = sphing-4-enine + a fatty acid [RHEA:20856]
  N-(9Z-octadecenoyl)-sphing-4-enine + H2O = sphing-4-enine + (9Z)-octadecenoate [RHEA:41299]
  an N-acylsphinganine + H2O = sphinganine + a fatty acid [RHEA:33551]
Member. Genes: Cers6 (TACRUB_R03132, A0A7K4VW76), Cers3 (TACRUB_R02155, A0A7K4WHG5), Cers5 (TACRUB_R05234, A0A7K4WUL7), Cers4_0 (TACRUB_R12479, A0A7K4WW60), Cers4_1 (TACRUB_R12487, A0A7K4WW70), Cers1 (TACRUB_R01051, A0A7K4WWB5), Cers2 (TACRUB_R14618, A0A7K4WY62)
  sphinganine + octadecanoyl-CoA = N-(octadecanoyl)-sphinganine + CoA + H(+) [RHEA:36547]
Member. Genes: Ugcg (TACRUB_R13546, A0A7K4WQ15)
  N-(9Z-octadecenoyl)-sphing-4-enine + UDP-alpha-D-xylose = beta-D-xylosyl-(1<->1')-N-(9Z-octadecenoyl)-sphing-4-enine + UDP + H(+) [RHEA:70247]
  UDP-alpha-D-xylose + an N-acylsphing-4-enine = a beta-D-xylosyl-(1<->1')-N-acylsphing-4-enine + UDP + H(+) [RHEA:70243]
Other members. Genes: Sptssa (TACRUB_R10016, A0A7K4W794), Sptssb_0 (TACRUB_R02305, A0A7K4WM65), Sptssb_1 (TACRUB_R04038, A0A7K4WM94)
